Organism: Rhizobium rosettiformans. Proteins placed by automatic annotation (unreviewed entries).

Sub-pathway: 5-aminolevulinate from glycine
Step 1 of 1: 5-aminolevulinate synthase (EC 2.3.1.37). Genes: HNR26_001798 (A0A7W8HP93), HNR26_001364 (A0A7W8MCD9)
  succinyl-CoA + glycine + H(+) = 5-aminolevulinate + CO2 + CoA [RHEA:12921]

Sub-pathway: coproporphyrinogen-III from 5-aminolevulinate
Step 1 of 4: porphobilinogen synthase (EC 4.2.1.24). Genes: HNR26_000043 (A0A7W8HMW7)
  2 5-aminolevulinate = porphobilinogen + 2 H2O + H(+) [RHEA:24064]
Step 2 of 4: hydroxymethylbilane synthase (EC 2.5.1.61). Genes: hemC (HNR26_001740, A0A7W8HPK7)
  4 porphobilinogen + H2O = hydroxymethylbilane + 4 NH4(+) [RHEA:13185]
Step 3 of 4: uroporphyrinogen-III synthase (EC 4.2.1.75). Genes: HNR26_001739 (A0A7W8HQJ1)
  hydroxymethylbilane = uroporphyrinogen III + H2O [RHEA:18965]
Step 4 of 4: uroporphyrinogen decarboxylase (EC 4.1.1.37). Genes: hemE (HNR26_001511, A0A7W8HP09)
  uroporphyrinogen III + 4 H(+) = coproporphyrinogen III + 4 CO2 [RHEA:19865]

Sub-pathway: protoporphyrinogen-IX from coproporphyrinogen-III (AdoMet route)
Step 1 of 1: coproporphyrinogen dehydrogenase (EC 1.3.98.3). Genes: HNR26_003186 (A0A7W8MDG7)
  coproporphyrinogen III + 2 S-adenosyl-L-methionine = protoporphyrinogen IX + 2 5'-deoxyadenosine + 2 L-methionine + 2 CO2 [RHEA:15425]

Sub-pathway: protoporphyrinogen-IX from coproporphyrinogen-III (O2 route)
Step 1 of 1: coproporphyrinogen oxidase (EC 1.3.3.3). Genes: hemF (HNR26_002841, A0A7W8MD58)
  coproporphyrinogen III + O2 + 2 H(+) = protoporphyrinogen IX + 2 CO2 + 2 H2O [RHEA:18257]

Sub-pathway: protoporphyrin-IX from protoporphyrinogen-IX
Step 1 of 1. Genes: HNR26_001512 (A0A7W8HNN4), HNR26_003761 (A0A7W8HUU0)
  protoporphyrinogen IX + 3 A = protoporphyrin IX + 3 AH2 [RHEA:62000]

Pathway: protoporphyrin-IX biosynthesis (porphyrin-containing compound metabolism) in Rhizobium rosettiformans.
